Organism: Apis cerana. Proteins placed by automatic annotation (unreviewed entries).

Member: purine-nucleoside phosphorylase (EC 2.4.2.1). Genes: ACCB00882.1 (V9IB69)
  guanosine + phosphate = alpha-D-ribose 1-phosphate + guanine [RHEA:13233]
  inosine + phosphate = alpha-D-ribose 1-phosphate + hypoxanthine [RHEA:27646]
  2'-deoxyguanosine + phosphate = 2-deoxy-alpha-D-ribose 1-phosphate + guanine [RHEA:27738]
  2'-deoxyinosine + phosphate = 2-deoxy-alpha-D-ribose 1-phosphate + hypoxanthine [RHEA:27750]
Member: purine-nucleoside phosphorylase (EC 2.4.2.1). Genes: ACCB00882.2 (V9ID02)
  inosine + phosphate = alpha-D-ribose 1-phosphate + hypoxanthine [RHEA:27646]
  guanosine + phosphate = alpha-D-ribose 1-phosphate + guanine [RHEA:13233]
  2'-deoxyinosine + phosphate = 2-deoxy-alpha-D-ribose 1-phosphate + hypoxanthine [RHEA:27750]
  2'-deoxyguanosine + phosphate = 2-deoxy-alpha-D-ribose 1-phosphate + guanine [RHEA:27738]

Pathway: purine nucleoside salvage (purine metabolism) in Apis cerana.
